Organism: Chitinophaga polysaccharea. Proteins placed by automatic annotation (unreviewed entries).

Sub-pathway: dUMP from dCTP (dUTP route)
Step 2 of 2: dUTP diphosphatase (EC 3.6.1.23). Genes: dut (FHW36_101169, A0A561Q1K0)
  dUTP + H2O = dUMP + diphosphate + H(+) [RHEA:10248]

Pathway: dUMP biosynthesis (pyrimidine metabolism) in Chitinophaga polysaccharea.
